AGORA2 Bacillus amyloliquefaciens subsp amyloliquefaciens DC 12: Glycolysis/gluconeogenesis
Organism: Bacillus amyloliquefaciens subsp amyloliquefaciens DC 12
35 reactions and 46 genes.

1. 6-phospho-beta-glucosidase (6PHBG), EC 3.2.1.86
   Water + Salicin 6-phosphate => 2-(Hydroxymethyl)phenol + D-Glucose 6-phosphate  (cytosol)
   Genes: g.207940.CDS.3137 or g.207940.CDS.2189 or g.207940.CDS.1640 or g.207940.CDS.1517

2. alpha-D-Glucose 6-phosphate ketol-isomerase (G6PI), EC 5.3.1.9
   D-Glucose 6-phosphate <=> beta-D-glucose 6-phosphate  (cytosol)
   Genes: g.207940.CDS.3401

3. beta-D-Glucose 6-phosphate ketol-isomerase (G6PI3), EC 5.3.1.9
   beta-D-glucose 6-phosphate <=> D-Fructose 6-phosphate  (cytosol)
   Genes: g.207940.CDS.3401

4. Phosphofructokinase (PFK), EC 2.7.1.11
   ATP + D-Fructose 6-phosphate => ADP + D-Fructose 1,6-bisphosphate + proton  (cytosol)
   Genes: g.207940.CDS.2511 or (g.207940.CDS.3994 or g.207940.CDS.4085)

5. Fructose-Bisphosphate Aldolase (FBA), EC 4.1.2.13
   D-Fructose 1,6-bisphosphate <=> Dihydroxyacetone phosphate + Glyceraldehyde 3-phosphate  (cytosol)
   Genes: g.207940.CDS.2301

6. Triose-Phosphate Isomerase (TPI), EC 5.3.1.1
   Dihydroxyacetone phosphate <=> Glyceraldehyde 3-phosphate  (cytosol)
   Genes: g.207940.CDS.2387 or g.207940.CDS.3761

7. Glyceraldehyde-3-Phosphate Dehydrogenase (GAPD), EC 1.2.1.12, 1.2.1.59
   Glyceraldehyde 3-phosphate + Nicotinamide adenine dinucleotide + hydrogenphosphate <=> 3-Phospho-D-glyceroyl phosphate + proton + Nicotinamide adenine dinucleotide - reduced  (cytosol)
   Genes: g.207940.CDS.3302

8. Acylphosphatase (ACYP), EC 3.6.1.7
   3-Phospho-D-glyceroyl phosphate + Water => 3-Phospho-D-glycerate + proton + hydrogenphosphate  (cytosol)
   Genes: g.207940.CDS.3813

9. Phosphoglycerate Kinase (PGK), EC 2.7.2.3
   3-Phospho-D-glycerate + ATP <=> 3-Phospho-D-glyceroyl phosphate + ADP  (cytosol)
   Genes: g.207940.CDS.3249 or g.207940.CDS.1647

10. Diphosphoglyceromutase (DPGM), EC 5.4.2.4
   3-Phospho-D-glyceroyl phosphate <=> 2,3-bisphosphonato-D-glycerate(5-) + proton  (cytosol)
   Genes: g.207940.CDS.621

11. D-Glyceraldehyde-3-phosphate:NADP+ oxidoreductase(phosphorylating) (GAPD_NADP), EC 1.2.1.13, 1.2.1.59
   Glyceraldehyde 3-phosphate + Nicotinamide adenine dinucleotide phosphate + hydrogenphosphate <=> 3-Phospho-D-glyceroyl phosphate + proton + Nicotinamide adenine dinucleotide phosphate - reduced  (cytosol)
   Genes: g.207940.CDS.2207

12. Phosphoglycerate Mutase (PGM), EC 5.4.2.1, 5.4.2.11, 5.4.2.12
   D-Glycerate 2-phosphate <=> 3-Phospho-D-glycerate  (cytosol)
   Genes: g.207940.CDS.3062

13. Fructose-Bisphosphatase (FBP), EC 3.1.3.11
   D-Fructose 1,6-bisphosphate + Water => D-Fructose 6-phosphate + hydrogenphosphate  (cytosol)
   Genes: g.207940.CDS.2449 or g.207940.CDS.2058 or g.207940.CDS.2430

14. Glucose-6-Phosphate Isomerase (PGI), EC 5.3.1.9
   D-Glucose 6-phosphate <=> D-Fructose 6-phosphate  (cytosol)
   Genes: g.207940.CDS.3401

15. phosphoglucomutase (PGMT2), EC 5.4.2.2
   beta D-Glucose 1-phosphate <=> beta-D-glucose 6-phosphate  (cytosol)
   Genes: g.207940.CDS.432 or g.207940.CDS.432

16. Phosphoglucomutase (PGMT), EC 5.4.2.2, 5.4.2.5, 5.4.2.8
   D-Glucose 1-phosphate <=> D-Glucose 6-phosphate  (cytosol)
   Genes: g.207940.CDS.432

17. Salicin 6 phosphate glucohydrolase (6PHBG2), EC 3.2.1.86
   Water + Salicin 6-phosphate => 2-(Hydroxymethyl)phenol + beta-D-glucose 6-phosphate  (cytosol)
   Genes: (g.207940.CDS.3137 or g.207940.CDS.2189 or g.207940.CDS.1640 or g.207940.CDS.1517) or (g.207940.CDS.1517 or g.207940.CDS.3137 or g.207940.CDS.1640 or g.207940.CDS.2189)

18. Arbutin 6-phosphate glucohydrolase (AB6PGH), EC 3.2.1.86
   Arbutin 6-phosphate + Water => D-Glucose 6-phosphate + Hydroquinone  (cytosol)
   Genes: g.207940.CDS.2189 or g.207940.CDS.1640 or g.207940.CDS.3137 or g.207940.CDS.1517

19. Arbutin 6-phosphate glucohydrolase (AB6PGH2), EC 3.2.1.86
   Arbutin 6-phosphate + Water => beta-D-glucose 6-phosphate + Hydroquinone  (cytosol)
   Genes: (g.207940.CDS.1517 or g.207940.CDS.2189 or g.207940.CDS.1640 or g.207940.CDS.3137) or (g.207940.CDS.1517 or g.207940.CDS.2189 or g.207940.CDS.1640 or g.207940.CDS.3137)

20. alcohol dehydrogenase (ethanol) (ALCD2x), EC 1.1.1.1, 1.1.1.71
   Ethanol + Nicotinamide adenine dinucleotide <=> Acetaldehyde + proton + Nicotinamide adenine dinucleotide - reduced  (cytosol)
   Genes: (g.207940.CDS.3822 or g.207940.CDS.1745 or g.207940.CDS.1157 or g.207940.CDS.3709) or (g.207940.CDS.1745 or g.207940.CDS.3709 or g.207940.CDS.1157 or g.207940.CDS.3822)

21. Aldehyde Dehydrogenase (Acetaldehyde, NAD) (ALDD2x), EC 1.2.1.3, 1.2.1.5
   Acetaldehyde + Water + Nicotinamide adenine dinucleotide => Acetate + 2 proton + Nicotinamide adenine dinucleotide - reduced  (cytosol)
   Genes: g.207940.CDS.2766 or g.207940.CDS.2559 or g.207940.CDS.3374 or g.207940.CDS.992

22. Acetyl Coenzyme A Synthetase (ACS), EC 6.2.1.1
   Acetate + ATP + Coenzyme A => Acetyl-CoA + AMP + Diphosphate  (cytosol)
   Genes: g.207940.CDS.2398

23. pyruvate dehydrogenase (dihydrolipoamide) reversible (PDHbr), EC 2.3.1.12
   S-Acetyldihydrolipoamide + Coenzyme A <=> Acetyl-CoA + dihydrolipoamide  (cytosol)
   Genes: g.207940.CDS.316 or g.207940.CDS.3467

24. pyruvate dehydrogenase (dihydrolipoamide dehydrogenase) (PDHc), EC 1.8.1.4
   dihydrolipoamide + Nicotinamide adenine dinucleotide => proton + lipoamide + Nicotinamide adenine dinucleotide - reduced  (cytosol)
   Genes: g.207940.CDS.1278 or g.207940.CDS.339 or g.207940.CDS.3025

25. aldehyde dehydrogenase D glyceraldehyde NAD (ALDD8x)
   D-Glyceraldehyde + Water + Nicotinamide adenine dinucleotide => D-glycerate + 2 proton + Nicotinamide adenine dinucleotide - reduced  (cytosol)
   Genes: g.207940.CDS.2559 or g.207940.CDS.2766 or g.207940.CDS.992 or g.207940.CDS.3374

26. 6-phospho-beta-glucosidase (BGLA1), EC 3.2.1.86
   6-Phospho-beta-D-glucosyl-(1,4)-D-glucose + Water => D-Glucose 6-phosphate + D-glucose  (cytosol)
   Genes: (g.207940.CDS.1517 or g.207940.CDS.2189 or g.207940.CDS.1640 or g.207940.CDS.3137) or (g.207940.CDS.3137 or g.207940.CDS.2189 or g.207940.CDS.1640 or g.207940.CDS.1517)

27. Hexokinase (D-Glucose:ATP) (HEX1), EC 2.7.1.1, 2.7.1.2
   ATP + D-glucose => ADP + D-Glucose 6-phosphate + proton  (cytosol)
   Genes: g.207940.CDS.1653

28. Enolase (ENO), EC 4.2.1.11
   D-Glycerate 2-phosphate <=> Water + Phosphoenolpyruvate  (cytosol)
   Genes: g.207940.CDS.3855 or g.207940.CDS.2629

29. Pyruvate Kinase (PYK), EC 2.7.1.40
   ADP + proton + Phosphoenolpyruvate => ATP + Pyruvate  (cytosol)
   Genes: g.207940.CDS.2645

30. L-Lactate Dehydrogenase (LDH_L), EC 1.1.1.27
   L-lactate + Nicotinamide adenine dinucleotide <=> proton + Nicotinamide adenine dinucleotide - reduced + Pyruvate  (cytosol)
   Genes: g.207940.CDS.3340 or g.207940.CDS.3340

31. phosphoenolpyruvate synthase (PPS), EC 2.7.9.2
   ATP + Water + Pyruvate => AMP + 2 proton + Phosphoenolpyruvate + hydrogenphosphate  (cytosol)
   Genes: g.207940.CDS.1099

32. fructose-1-phosphate kinase (FRUK), EC 2.7.1.56
   ATP + D-Fructose 1-phosphate => ADP + D-Fructose 1,6-bisphosphate + proton  (cytosol)
   Genes: (g.207940.CDS.148 and g.207940.CDS.148) or (g.207940.CDS.1934 or g.207940.CDS.293)

33. ATPD-glucose 6-phosphotransferase (HEXb), EC 2.7.1.1
   ATP + beta D-glucose => ADP + beta-D-glucose 6-phosphate + proton  (cytosol)
   Genes: g.207940.CDS.1653

34. Phosphoenolpyruvate Carboxykinase (GTP) (PEPCK), EC 4.1.1.32
   GTP + Oxaloacetate => Carbon dioxide + GDP + Phosphoenolpyruvate  (cytosol)
   Genes: g.207940.CDS.659

35. Phosphofructokinase (PFK_2), EC 2.7.1.11
   ATP + D-Tagatose 6-phosphate => ADP + proton + D-Tagatose 1,6-biphosphate  (cytosol)
   Genes: (g.207940.CDS.148 and g.207940.CDS.148) or g.207940.CDS.2511 or (g.207940.CDS.4085 or g.207940.CDS.3994) or (g.207940.CDS.1934 or g.207940.CDS.293)

Genes: g.207940.CDS.3137, g.207940.CDS.2189, g.207940.CDS.1640, g.207940.CDS.1517, g.207940.CDS.2398, g.207940.CDS.3813, g.207940.CDS.3822, g.207940.CDS.1745, g.207940.CDS.1157, g.207940.CDS.3709, g.207940.CDS.2766, g.207940.CDS.2559, g.207940.CDS.3374, g.207940.CDS.992, g.207940.CDS.621, g.207940.CDS.3855, g.207940.CDS.2629, g.207940.CDS.2301, g.207940.CDS.2449, g.207940.CDS.2058, g.207940.CDS.2430, g.207940.CDS.148, g.207940.CDS.1934, g.207940.CDS.293, g.207940.CDS.3401, g.207940.CDS.3302, g.207940.CDS.2207, g.207940.CDS.1653, g.207940.CDS.3340, g.207940.CDS.316, g.207940.CDS.3467, g.207940.CDS.1278, g.207940.CDS.339, g.207940.CDS.3025, g.207940.CDS.659, g.207940.CDS.2511, g.207940.CDS.3994, g.207940.CDS.4085, g.207940.CDS.3249, g.207940.CDS.1647, g.207940.CDS.3062, g.207940.CDS.432, g.207940.CDS.1099, g.207940.CDS.2645, g.207940.CDS.2387, g.207940.CDS.3761